Organism: Kalanchoe laxiflora
Source: KlaxifloraCyc enzyme list, placed on PMN pathways by enzyme name (computationally predicted pathway/genome database)

Steps:
1. 5 H+ [in] + NADH [in] + a ubiquinone <=> 4 H+ [out] + NAD+ [in] + a ubiquinol (EC 7.1.1.2; location: inner membrane (sensu Gram-negative Bacteria))
   enzyme: NADH:ubiquinone oxidoreductase (H+-transporting), encoded by Kalax.0024s0021, Kalax.1117s0010, Kalax.0024s0034, Kalax.0116s0059, Kalax.0170s0052, Kalax.0096s0019, Kalax.1199s0005, Kalax.0441s0018, Kalax.0045s0009, Kalax.1404s0003, Kalax.0036s0068, Kalax.0036s0114, Kalax.0111s0064, Kalax.0844s0017, Kalax.0093s0031, Kalax.0235s0023, Kalax.0084s0059, Kalax.0300s0012, Kalax.0768s0011, Kalax.1247s0005, Kalax.0602s0014, Kalax.0130s0058, Kalax.0154s0032, Kalax.0672s0018, Kalax.0427s0013, Kalax.0462s0022, Kalax.0388s0043, Kalax.0128s0059, Kalax.0176s0056, Kalax.1323s0002, Kalax.0005s0255, Kalax.0789s0003, Kalax.0318s0025, Kalax.1462s0003, Kalax.1219s0011, Kalax.0236s0061, Kalax.0500s0017, Kalax.0082s0029, Kalax.0001s0080, Kalax.0496s0024, Kalax.0228s0015, Kalax.0228s0018, Kalax.0038s0052, Kalax.0104s0094, Kalax.0104s0098, Kalax.0104s0102, Kalax.0104s0103, Kalax.0104s0106, Kalax.0810s0021, Kalax.0813s0004, Kalax.2845s0001, Kalax.1110s0002, Kalax.0939s0007, Kalax.0995s0012, Kalax.0167s0037, Kalax.0167s0030, Kalax.0167s0031, Kalax.0167s0032, Kalax.0167s0036, Kalax.0713s0007, Kalax.0336s0046, Kalax.0054s0094, Kalax.0444s0034, Kalax.0303s0048, Kalax.0253s0010, Kalax.0140s0098, Kalax.0138s0012, Kalax.1043s0004, Kalax.0204s0060, Kalax.0027s0065, Kalax.0265s0042, Kalax.1129s0004, Kalax.1206s0004, Kalax.1457s0001, Kalax.0016s0187, Kalax.0636s0005, Kalax.0003s0147, Kalax.0052s0042, Kalax.0052s0123, Kalax.0117s0043, Kalax.0117s0048, Kalax.0063s0069, Kalax.0069s0044, Kalax.0593s0024, Kalax.0179s0018, Kalax.0394s0041, Kalax.0085s0078, Kalax.0043s0044, Kalax.0254s0045, Kalax.0254s0046, Kalax.0307s0001, Kalax.1296s0003, Kalax.0042s0132, Kalax.1361s0008, Kalax.1031s0010, Kalax.1660s0001, Kalax.0020s0087, Kalax.1345s0005, Kalax.0011s0009, Kalax.0043s0035, Kalax.0011s0218, Kalax.0202s0047, Kalax.1376s0005, Kalax.0028s0034, Kalax.0028s0041, Kalax.0028s0042, Kalax.0028s0035, Kalax.0028s0039, Kalax.0574s0017, Kalax.0900s0010, Kalax.0808s0001, Kalax.0123s0023, Kalax.0123s0026, Kalax.0617s0011, Kalax.0182s0003, Kalax.0159s0021, Kalax.0015s0077, Kalax.0925s0012, Kalax.0015s0185, Kalax.0002s0322, Kalax.1536s0002, Kalax.0150s0005, Kalax.0017s0093, Kalax.0621s0005, Kalax.1110s0003, Kalax.0288s0015, Kalax.0442s0047, Kalax.0073s0026, Kalax.0027s0005
   enzyme: NADH:ubiquinone oxidoreductase, encoded by Kalax.0856s0006, Kalax.0856s0015, Kalax.0026s0113, Kalax.0002s0285, Kalax.0153s0059, Kalax.0407s0018, Kalax.0658s0024, Kalax.0239s0008, Kalax.0136s0082, Kalax.0580s0012, Kalax.0051s0095, Kalax.0019s0014, Kalax.1163s0001, Kalax.0493s0055, Kalax.1654s0001, Kalax.0374s0019
2. a ubiquinol + 2 oxidized c-type cytochrome [out] => 2 H+ [out] + a ubiquinone + 2 reduced c-type cytochrome [out] (EC 7.1.1.8)
   enzyme: ubiquinol-cytochrome C oxidoreductase, encoded by Kalax.1009s0005, Kalax.0035s0028, Kalax.0968s0008, Kalax.0007s0140, Kalax.0263s0006
3. dioxygen [in] + 8 H+ [in] + 4 reduced c-type cytochrome [out] => 4 H+ [out] + 2 H2O [in] + 4 oxidized c-type cytochrome [out] (EC 7.1.1.9)
   enzyme: cytochrome c oxidase, encoded by Kalax.0029s0100, Kalax.0029s0106, Kalax.0029s0141, Kalax.0054s0010, Kalax.0018s0058, Kalax.0024s0103, Kalax.0045s0052, Kalax.0018s0124, Kalax.0050s0024, Kalax.0227s0032, Kalax.0816s0003, Kalax.0118s0078, Kalax.0328s0019, Kalax.0116s0005, Kalax.0014s0075, Kalax.0014s0098, Kalax.0050s0111, Kalax.0014s0131, Kalax.0050s0117, Kalax.0127s0029, Kalax.0289s0048, Kalax.0073s0059, Kalax.0045s0018, Kalax.0002s0087, Kalax.0682s0019, Kalax.0668s0002, Kalax.0045s0068, Kalax.0395s0037, Kalax.0668s0011, Kalax.0045s0096, Kalax.0738s0007, Kalax.0899s0007, Kalax.0049s0019, Kalax.0665s0003, Kalax.0049s0028, Kalax.1209s0007, Kalax.0789s0008, Kalax.0002s0185, Kalax.1658s0002, Kalax.0036s0166, Kalax.0264s0005, Kalax.0147s0021, Kalax.1353s0003, Kalax.0506s0013, Kalax.0767s0014, Kalax.1380s0002, Kalax.0158s0034, Kalax.0247s0016, Kalax.0161s0007, Kalax.0158s0041, Kalax.0161s0015, Kalax.0420s0008, Kalax.0420s0033, Kalax.0933s0007, Kalax.0244s0024, Kalax.0300s0009, Kalax.0300s0031, Kalax.0300s0035, Kalax.0224s0029, Kalax.0660s0030, Kalax.0224s0032, Kalax.0448s0034, Kalax.0224s0033, Kalax.0377s0041, Kalax.0224s0036, Kalax.0697s0012, Kalax.1081s0005, Kalax.0180s0014, Kalax.0989s0011, Kalax.0586s0020, Kalax.0130s0044, Kalax.0003s0158, Kalax.0672s0004, Kalax.0435s0011, Kalax.0341s0056, Kalax.0100s0025, Kalax.0427s0016, Kalax.0951s0003, Kalax.1001s0005, Kalax.0520s0008, Kalax.1245s0003, Kalax.0229s0049, Kalax.1066s0006, Kalax.0409s0024, Kalax.0026s0082, Kalax.0175s0038, Kalax.0144s0057, Kalax.0341s0058, Kalax.0421s0029, Kalax.0326s0014, Kalax.0074s0052, Kalax.0362s0013, Kalax.0046s0060, Kalax.0076s0007, Kalax.0826s0013, Kalax.0128s0058, Kalax.0329s0010, Kalax.0329s0023, Kalax.0266s0037, Kalax.0176s0004, Kalax.0105s0022, Kalax.0329s0061, Kalax.1092s0004, Kalax.0115s0060, Kalax.0176s0034, Kalax.0409s0026, Kalax.0115s0094, Kalax.0005s0031, Kalax.0361s0039, Kalax.0005s0044, Kalax.0206s0060, Kalax.0277s0042, Kalax.0105s0073, Kalax.0005s0164, Kalax.0170s0007, Kalax.0340s0001, Kalax.0005s0251, Kalax.0005s0270, Kalax.0494s0024, Kalax.0438s0020, Kalax.0236s0026, Kalax.0026s0096, Kalax.0858s0019, Kalax.0026s0138, Kalax.0430s0017, Kalax.0446s0028, Kalax.0387s0031, Kalax.0387s0053, Kalax.0584s0014, Kalax.0259s0007, Kalax.0258s0022, Kalax.0038s0004, Kalax.0038s0016, Kalax.0038s0041, Kalax.1342s0005, Kalax.0038s0116, Kalax.0449s0025, Kalax.1430s0006, Kalax.0056s0008, Kalax.0522s0033, Kalax.0522s0039, Kalax.0747s0005, Kalax.0372s0011, Kalax.0522s0042, Kalax.0056s0050, Kalax.0001s0222, Kalax.0869s0013, Kalax.0038s0019, Kalax.0098s0029, Kalax.0107s0032, Kalax.0107s0033, Kalax.0125s0011, Kalax.0041s0058, Kalax.0518s0021, Kalax.0003s0138, Kalax.0044s0161, Kalax.0456s0027, Kalax.0813s0015, Kalax.0169s0048, Kalax.0407s0044, Kalax.0908s0008, Kalax.0939s0011, Kalax.1166s0004, Kalax.0056s0069, Kalax.0098s0068, Kalax.0152s0072, Kalax.0554s0008, Kalax.1476s0003, Kalax.0043s0068, Kalax.0853s0002, Kalax.0451s0024, Kalax.0167s0020, Kalax.0451s0048, Kalax.0451s0063, Kalax.1202s0003, Kalax.0484s0001, Kalax.0658s0003, Kalax.0152s0019, Kalax.0167s0065, Kalax.0167s0019, Kalax.0167s0026, Kalax.0239s0034, Kalax.0930s0012, Kalax.1042s0005, Kalax.1358s0004, Kalax.0054s0075, Kalax.0323s0034, Kalax.0217s0050, Kalax.0385s0001, Kalax.0385s0024, Kalax.0149s0003, Kalax.0549s0023, Kalax.0059s0085, Kalax.0059s0086, Kalax.0149s0060, Kalax.0352s0054, Kalax.0149s0063, Kalax.0611s0013, Kalax.0854s0004, Kalax.1740s0001, Kalax.0140s0064, Kalax.0039s0162, Kalax.0959s0010, Kalax.0057s0023, Kalax.0090s0050, Kalax.0253s0065, Kalax.0373s0036, Kalax.0573s0023, Kalax.0573s0024, Kalax.0573s0025, Kalax.0389s0016, Kalax.0138s0042, Kalax.1108s0007, Kalax.0457s0012, Kalax.0137s0072, Kalax.0138s0069, Kalax.0457s0030, Kalax.0278s0024, Kalax.0340s0025, Kalax.0062s0105, Kalax.0511s0002, Kalax.0311s0008, Kalax.0798s0004, Kalax.0798s0007, Kalax.0798s0008, Kalax.0106s0038, Kalax.0106s0057, Kalax.1043s0014, Kalax.0230s0048, Kalax.0106s0062, Kalax.0035s0116, Kalax.0143s0015, Kalax.1097s0002, Kalax.0106s0076, Kalax.0334s0017, Kalax.0605s0006, Kalax.0231s0011, Kalax.0963s0001, Kalax.0605s0023, Kalax.0257s0007, Kalax.0257s0011, Kalax.0110s0049, Kalax.0325s0016, Kalax.0191s0055, Kalax.0204s0050, Kalax.0231s0054, Kalax.0092s0016, Kalax.0358s0013, Kalax.0110s0083, Kalax.0358s0014, Kalax.0204s0055, Kalax.0092s0052, Kalax.0204s0067, Kalax.0060s0005, Kalax.0229s0021, Kalax.0490s0012, Kalax.0229s0035, Kalax.1153s0012, Kalax.1153s0013, Kalax.0060s0039, Kalax.0685s0020, Kalax.0183s0020, Kalax.0016s0024, Kalax.0242s0017, Kalax.0131s0062, Kalax.0016s0059, Kalax.0053s0093, Kalax.0126s0033, Kalax.0131s0077, Kalax.0052s0061, Kalax.0302s0012, Kalax.0053s0126, Kalax.0261s0025, Kalax.0555s0005, Kalax.0206s0057, Kalax.0234s0017, Kalax.0635s0011, Kalax.0636s0001, Kalax.0061s0106, Kalax.0061s0121, Kalax.0060s0066, Kalax.0920s0004, Kalax.0061s0136, Kalax.1370s0001, Kalax.0383s0025, Kalax.0478s0032, Kalax.0003s0098, Kalax.0027s0077, Kalax.0052s0025, Kalax.0003s0176, Kalax.0319s0029, Kalax.0232s0008, Kalax.0232s0050, Kalax.0117s0030, Kalax.0117s0040, Kalax.0003s0230, Kalax.0117s0078, Kalax.0566s0008, Kalax.0063s0109, Kalax.0251s0023, Kalax.0251s0029, Kalax.1041s0006, Kalax.1181s0003, Kalax.0016s0089, Kalax.0363s0003, Kalax.0133s0023, Kalax.0136s0032, Kalax.0020s0022, Kalax.0136s0113, Kalax.0016s0169, Kalax.0016s0216, Kalax.0233s0029, Kalax.1169s0004, Kalax.0096s0014, Kalax.0269s0001, Kalax.0287s0007, Kalax.0276s0043, Kalax.0481s0025, Kalax.0312s0013, Kalax.0114s0040, Kalax.0114s0045, Kalax.0616s0010, Kalax.0312s0030, Kalax.0004s0315, Kalax.0010s0205, Kalax.0234s0068, Kalax.0292s0019, Kalax.0292s0029, Kalax.0398s0032, Kalax.0753s0001, Kalax.0434s0010, Kalax.0004s0173, Kalax.0077s0005, Kalax.0077s0037, Kalax.0185s0013, Kalax.1033s0008, Kalax.0593s0017, Kalax.0394s0027, Kalax.0179s0017, Kalax.0991s0003, Kalax.1167s0002, Kalax.0445s0004, Kalax.0955s0006, Kalax.0085s0081, Kalax.0031s0103, Kalax.0189s0035, Kalax.0353s0010, Kalax.0353s0012, Kalax.0782s0002, Kalax.0237s0025, Kalax.0596s0018, Kalax.0782s0016, Kalax.0304s0019, Kalax.0062s0039, Kalax.0097s0006, Kalax.0307s0006, Kalax.0348s0011, Kalax.0066s0062, Kalax.0324s0008, Kalax.0088s0045, Kalax.0952s0001, Kalax.0952s0005, Kalax.0020s0083, Kalax.0178s0073, Kalax.0057s0068, Kalax.0817s0008, Kalax.1237s0004, Kalax.0020s0187, Kalax.0042s0104, Kalax.0150s0002, Kalax.0119s0036, Kalax.0119s0047, Kalax.0870s0001, Kalax.0870s0016, Kalax.0994s0001, Kalax.0168s0075, Kalax.0109s0019, Kalax.0196s0016, Kalax.0034s0023, Kalax.0034s0032, Kalax.0034s0077, Kalax.0708s0011, Kalax.0196s0066, Kalax.0196s0085, Kalax.0350s0022, Kalax.0006s0159, Kalax.0154s0029, Kalax.0006s0167, Kalax.0124s0031, Kalax.0012s0039, Kalax.0124s0068, Kalax.0068s0074, Kalax.0012s0092, Kalax.1211s0011, Kalax.0006s0130, Kalax.0778s0009, Kalax.0849s0009, Kalax.1607s0004, Kalax.0055s0038, Kalax.0091s0012, Kalax.0091s0052, Kalax.0065s0039, Kalax.0078s0046, Kalax.0151s0041, Kalax.0078s0087, Kalax.0154s0050, Kalax.0375s0047, Kalax.0012s0142, Kalax.1314s0007, Kalax.0241s0050, Kalax.0317s0044, Kalax.0011s0093, Kalax.0011s0100, Kalax.0751s0007, Kalax.0135s0045, Kalax.0007s0061, Kalax.0142s0047, Kalax.0007s0065, Kalax.0048s0016, Kalax.0011s0199, Kalax.0028s0005, Kalax.0284s0019, Kalax.0181s0043, Kalax.0028s0153, Kalax.0301s0009, Kalax.0284s0048, Kalax.0333s0003, Kalax.0008s0088, Kalax.0008s0093, Kalax.0327s0005, Kalax.0327s0010, Kalax.0745s0019, Kalax.0820s0016, Kalax.0225s0019, Kalax.0453s0007, Kalax.0225s0057, Kalax.1261s0002, Kalax.0209s0022, Kalax.0480s0010, Kalax.0369s0032, Kalax.1046s0015, Kalax.1250s0001, Kalax.1274s0003, Kalax.0182s0043, Kalax.0181s0057, Kalax.0101s0039, Kalax.0182s0057, Kalax.0195s0010, Kalax.0081s0044, Kalax.0013s0121, Kalax.0263s0059, Kalax.0600s0013, Kalax.0552s0015, Kalax.0221s0032, Kalax.0376s0031, Kalax.0015s0016, Kalax.0015s0018, Kalax.0015s0031, Kalax.1397s0002, Kalax.1407s0002, Kalax.0072s0051, Kalax.0013s0073, Kalax.0013s0124, Kalax.0252s0007, Kalax.0252s0033, Kalax.0415s0024, Kalax.0785s0011, Kalax.0142s0008, Kalax.0072s0080, Kalax.0132s0003, Kalax.0017s0030, Kalax.0132s0021, Kalax.0017s0035, Kalax.0598s0002, Kalax.0067s0105, Kalax.1536s0005, Kalax.0184s0044, Kalax.0173s0032, Kalax.0164s0047, Kalax.0164s0097, Kalax.0290s0049, Kalax.0493s0005, Kalax.0493s0006, Kalax.1218s0004, Kalax.0058s0118, Kalax.0030s0106, Kalax.0601s0007, Kalax.0807s0015, Kalax.0709s0002, Kalax.0095s0020, Kalax.0017s0206, Kalax.0316s0019, Kalax.0166s0043, Kalax.0166s0053, Kalax.0587s0015, Kalax.0632s0023, Kalax.0021s0100, Kalax.0021s0137, Kalax.0166s0074, Kalax.0200s0035, Kalax.0347s0031, Kalax.0347s0036, Kalax.0193s0045, Kalax.0281s0016, Kalax.0193s0069, Kalax.1304s0005, Kalax.1304s0007, Kalax.0762s0013, Kalax.0396s0023, Kalax.0014s0141
4. a ubiquinone + succinate [in] => a ubiquinol + fumarate [in] (EC 1.3.5.1; location: inner membrane (sensu Gram-negative Bacteria))
   enzyme: succinate:quinone oxidoreductase, encoded by Kalax.0491s0033, Kalax.1425s0006, Kalax.0044s0050, Kalax.0248s0031, Kalax.0681s0018, Kalax.0085s0009, Kalax.0015s0163

Genes (667): Kalax.0024s0021, Kalax.1117s0010, Kalax.0856s0006, Kalax.0024s0034, Kalax.0856s0015, Kalax.0026s0113, Kalax.0116s0059, Kalax.0170s0052, Kalax.0096s0019, Kalax.1199s0005, Kalax.0441s0018, Kalax.0045s0009, Kalax.1404s0003, Kalax.0036s0068, Kalax.0036s0114, Kalax.0002s0285, Kalax.0111s0064, Kalax.0844s0017, Kalax.0093s0031, Kalax.0235s0023, Kalax.0084s0059, Kalax.0300s0012, Kalax.0768s0011, Kalax.1247s0005, Kalax.0602s0014, Kalax.0130s0058, Kalax.0154s0032, Kalax.0672s0018, Kalax.0427s0013, Kalax.0462s0022, Kalax.0388s0043, Kalax.0128s0059, Kalax.0153s0059, Kalax.0176s0056, Kalax.1323s0002, Kalax.0005s0255, Kalax.0789s0003, Kalax.0318s0025, Kalax.1462s0003, Kalax.1219s0011, Kalax.0236s0061, Kalax.0500s0017, Kalax.0082s0029, Kalax.0001s0080, Kalax.0496s0024, Kalax.0228s0015, Kalax.0228s0018, Kalax.0038s0052, Kalax.0104s0094, Kalax.0104s0098, Kalax.0104s0102, Kalax.0104s0103, Kalax.0104s0106, Kalax.0407s0018, Kalax.0810s0021, Kalax.0813s0004, Kalax.2845s0001, Kalax.1110s0002, Kalax.0939s0007, Kalax.0995s0012, Kalax.0167s0037, Kalax.0167s0030, Kalax.0167s0031, Kalax.0658s0024, Kalax.0167s0032, Kalax.0167s0036, Kalax.0713s0007, Kalax.0336s0046, Kalax.0054s0094, Kalax.0239s0008, Kalax.0444s0034, Kalax.0303s0048, Kalax.0253s0010, Kalax.0140s0098, Kalax.0138s0012, Kalax.1043s0004, Kalax.0204s0060, Kalax.0027s0065, Kalax.0265s0042, Kalax.1129s0004, Kalax.1206s0004, Kalax.1457s0001, Kalax.0016s0187, Kalax.0636s0005, Kalax.0003s0147, Kalax.0052s0042, Kalax.0052s0123, Kalax.0117s0043, Kalax.0117s0048, Kalax.0063s0069, Kalax.0136s0082, Kalax.0069s0044, Kalax.0593s0024, Kalax.0179s0018, Kalax.0394s0041, Kalax.0085s0078, Kalax.0043s0044, Kalax.0254s0045, Kalax.0254s0046, Kalax.0307s0001, Kalax.0580s0012, Kalax.1296s0003, Kalax.0042s0132, Kalax.1361s0008, Kalax.1031s0010, Kalax.1660s0001, Kalax.0020s0087, Kalax.1345s0005, Kalax.0051s0095, Kalax.0011s0009, Kalax.0043s0035, Kalax.0019s0014, Kalax.0011s0218, Kalax.0202s0047, Kalax.1376s0005, Kalax.0028s0034, Kalax.0028s0041, Kalax.0028s0042, Kalax.0028s0035, Kalax.0028s0039, Kalax.0574s0017, Kalax.0900s0010, Kalax.0808s0001, Kalax.0123s0023, Kalax.0123s0026, Kalax.1163s0001, Kalax.0617s0011, Kalax.0182s0003, Kalax.0159s0021, Kalax.0015s0077, Kalax.0925s0012, Kalax.0015s0185, Kalax.0002s0322, Kalax.1536s0002, Kalax.0150s0005, Kalax.0017s0093, Kalax.0621s0005, Kalax.0493s0055, Kalax.1110s0003, Kalax.0288s0015, Kalax.1654s0001, Kalax.0442s0047, Kalax.0374s0019, Kalax.0073s0026, Kalax.0027s0005, Kalax.1009s0005, Kalax.0035s0028, Kalax.0968s0008, Kalax.0007s0140, Kalax.0263s0006, Kalax.0029s0100, Kalax.0029s0106, Kalax.0029s0141, Kalax.0054s0010, Kalax.0018s0058, Kalax.0024s0103, Kalax.0045s0052, Kalax.0018s0124, Kalax.0050s0024, Kalax.0227s0032, Kalax.0816s0003, Kalax.0118s0078, Kalax.0328s0019, Kalax.0116s0005, Kalax.0014s0075, Kalax.0014s0098, Kalax.0050s0111, Kalax.0014s0131, Kalax.0050s0117, Kalax.0127s0029, Kalax.0289s0048, Kalax.0073s0059, Kalax.0045s0018, Kalax.0002s0087, Kalax.0682s0019, Kalax.0668s0002, Kalax.0045s0068, Kalax.0395s0037, Kalax.0668s0011, Kalax.0045s0096, Kalax.0738s0007, Kalax.0899s0007, Kalax.0049s0019, Kalax.0665s0003, Kalax.0049s0028, Kalax.1209s0007, Kalax.0789s0008, Kalax.0002s0185, Kalax.1658s0002, Kalax.0036s0166, Kalax.0264s0005, Kalax.0147s0021, Kalax.1353s0003, Kalax.0506s0013, Kalax.0767s0014, Kalax.1380s0002, Kalax.0158s0034, Kalax.0247s0016, Kalax.0161s0007, Kalax.0158s0041, Kalax.0161s0015, Kalax.0420s0008, Kalax.0420s0033, Kalax.0933s0007, Kalax.0244s0024, Kalax.0300s0009, Kalax.0300s0031, Kalax.0300s0035, Kalax.0224s0029, Kalax.0660s0030, Kalax.0224s0032, Kalax.0448s0034, Kalax.0224s0033, Kalax.0377s0041, Kalax.0224s0036, Kalax.0697s0012, Kalax.1081s0005, Kalax.0180s0014, Kalax.0989s0011, Kalax.0586s0020, Kalax.0130s0044, Kalax.0003s0158, Kalax.0672s0004, Kalax.0435s0011, Kalax.0341s0056, Kalax.0100s0025, Kalax.0427s0016, Kalax.0951s0003, Kalax.1001s0005, Kalax.0520s0008, Kalax.1245s0003, Kalax.0229s0049, Kalax.1066s0006, Kalax.0409s0024, Kalax.0026s0082, Kalax.0175s0038, Kalax.0144s0057, Kalax.0341s0058, Kalax.0421s0029, Kalax.0326s0014, Kalax.0074s0052, Kalax.0362s0013, Kalax.0046s0060, Kalax.0076s0007, Kalax.0826s0013, Kalax.0128s0058, Kalax.0329s0010, Kalax.0329s0023, Kalax.0266s0037, Kalax.0176s0004, Kalax.0105s0022, Kalax.0329s0061, Kalax.1092s0004, Kalax.0115s0060, Kalax.0176s0034, Kalax.0409s0026, Kalax.0115s0094, Kalax.0005s0031, Kalax.0361s0039, Kalax.0005s0044, Kalax.0206s0060, Kalax.0277s0042, Kalax.0105s0073, Kalax.0005s0164, Kalax.0170s0007, Kalax.0340s0001, Kalax.0005s0251, Kalax.0005s0270, Kalax.0494s0024, Kalax.0438s0020, Kalax.0236s0026, Kalax.0026s0096, Kalax.0858s0019, Kalax.0026s0138, Kalax.0430s0017, Kalax.0446s0028, Kalax.0387s0031, Kalax.0387s0053, Kalax.0584s0014, Kalax.0259s0007, Kalax.0258s0022, Kalax.0038s0004, Kalax.0038s0016, Kalax.0038s0041, Kalax.1342s0005, Kalax.0038s0116, Kalax.0449s0025, Kalax.1430s0006, Kalax.0056s0008, Kalax.0522s0033, Kalax.0522s0039, Kalax.0747s0005, Kalax.0372s0011, Kalax.0522s0042, Kalax.0056s0050, Kalax.0001s0222, Kalax.0869s0013, Kalax.0038s0019, Kalax.0098s0029, Kalax.0107s0032, Kalax.0107s0033, Kalax.0125s0011, Kalax.0041s0058, Kalax.0518s0021, Kalax.0003s0138, Kalax.0044s0161, Kalax.0456s0027, Kalax.0813s0015, Kalax.0169s0048, Kalax.0407s0044, Kalax.0908s0008, Kalax.0939s0011, Kalax.1166s0004, Kalax.0056s0069, Kalax.0098s0068, Kalax.0152s0072, Kalax.0554s0008, Kalax.1476s0003, Kalax.0043s0068, Kalax.0853s0002, Kalax.0451s0024, Kalax.0167s0020, Kalax.0451s0048, Kalax.0451s0063, Kalax.1202s0003, Kalax.0484s0001, Kalax.0658s0003, Kalax.0152s0019, Kalax.0167s0065, Kalax.0167s0019, Kalax.0167s0026, Kalax.0239s0034, Kalax.0930s0012, Kalax.1042s0005, Kalax.1358s0004, Kalax.0054s0075, Kalax.0323s0034, Kalax.0217s0050, Kalax.0385s0001, Kalax.0385s0024, Kalax.0149s0003, Kalax.0549s0023, Kalax.0059s0085, Kalax.0059s0086, Kalax.0149s0060, Kalax.0352s0054, Kalax.0149s0063, Kalax.0611s0013, Kalax.0854s0004, Kalax.1740s0001, Kalax.0140s0064, Kalax.0039s0162, Kalax.0959s0010, Kalax.0057s0023, Kalax.0090s0050, Kalax.0253s0065, Kalax.0373s0036, Kalax.0573s0023, Kalax.0573s0024, Kalax.0573s0025, Kalax.0389s0016, Kalax.0138s0042, Kalax.1108s0007, Kalax.0457s0012, Kalax.0137s0072, Kalax.0138s0069, Kalax.0457s0030, Kalax.0278s0024, Kalax.0340s0025, Kalax.0062s0105, Kalax.0511s0002, Kalax.0311s0008, Kalax.0798s0004, Kalax.0798s0007, Kalax.0798s0008, Kalax.0106s0038, Kalax.0106s0057, Kalax.1043s0014, Kalax.0230s0048, Kalax.0106s0062, Kalax.0035s0116, Kalax.0143s0015, Kalax.1097s0002, Kalax.0106s0076, Kalax.0334s0017, Kalax.0605s0006, Kalax.0231s0011, Kalax.0963s0001, Kalax.0605s0023, Kalax.0257s0007, Kalax.0257s0011, Kalax.0110s0049, Kalax.0325s0016, Kalax.0191s0055, Kalax.0204s0050, Kalax.0231s0054, Kalax.0092s0016, Kalax.0358s0013, Kalax.0110s0083, Kalax.0358s0014, Kalax.0204s0055, Kalax.0092s0052, Kalax.0204s0067, Kalax.0060s0005, Kalax.0229s0021, Kalax.0490s0012, Kalax.0229s0035, Kalax.1153s0012, Kalax.1153s0013, Kalax.0060s0039, Kalax.0685s0020, Kalax.0183s0020, Kalax.0016s0024, Kalax.0242s0017, Kalax.0131s0062, Kalax.0016s0059, Kalax.0053s0093, Kalax.0126s0033, Kalax.0131s0077, Kalax.0052s0061, Kalax.0302s0012, Kalax.0053s0126, Kalax.0261s0025, Kalax.0555s0005, Kalax.0206s0057, Kalax.0234s0017, Kalax.0635s0011, Kalax.0636s0001, Kalax.0061s0106, Kalax.0061s0121, Kalax.0060s0066, Kalax.0920s0004, Kalax.0061s0136, Kalax.1370s0001, Kalax.0383s0025, Kalax.0478s0032, Kalax.0003s0098, Kalax.0027s0077, Kalax.0052s0025, Kalax.0003s0176, Kalax.0319s0029, Kalax.0232s0008, Kalax.0232s0050, Kalax.0117s0030, Kalax.0117s0040, Kalax.0003s0230, Kalax.0117s0078, Kalax.0566s0008, Kalax.0063s0109, Kalax.0251s0023, Kalax.0251s0029, Kalax.1041s0006, Kalax.1181s0003, Kalax.0016s0089, Kalax.0363s0003, Kalax.0133s0023, Kalax.0136s0032, Kalax.0020s0022, Kalax.0136s0113, Kalax.0016s0169, Kalax.0016s0216, Kalax.0233s0029, Kalax.1169s0004, Kalax.0096s0014, Kalax.0269s0001, Kalax.0287s0007, Kalax.0276s0043, Kalax.0481s0025, Kalax.0312s0013, Kalax.0114s0040, Kalax.0114s0045, Kalax.0616s0010, Kalax.0312s0030, Kalax.0004s0315, Kalax.0010s0205, Kalax.0234s0068, Kalax.0292s0019, Kalax.0292s0029, Kalax.0398s0032, Kalax.0753s0001, Kalax.0434s0010, Kalax.0004s0173, Kalax.0077s0005, Kalax.0077s0037, Kalax.0185s0013, Kalax.1033s0008, Kalax.0593s0017, Kalax.0394s0027, Kalax.0179s0017, Kalax.0991s0003, Kalax.1167s0002, Kalax.0445s0004, Kalax.0955s0006, Kalax.0085s0081, Kalax.0031s0103, Kalax.0189s0035, Kalax.0353s0010, Kalax.0353s0012, Kalax.0782s0002, Kalax.0237s0025, Kalax.0596s0018, Kalax.0782s0016, Kalax.0304s0019, Kalax.0062s0039, Kalax.0097s0006, Kalax.0307s0006, Kalax.0348s0011, Kalax.0066s0062, Kalax.0324s0008, Kalax.0088s0045, Kalax.0952s0001, Kalax.0952s0005, Kalax.0020s0083, Kalax.0178s0073, Kalax.0057s0068, Kalax.0817s0008, Kalax.1237s0004, Kalax.0020s0187, Kalax.0042s0104, Kalax.0150s0002, Kalax.0119s0036, Kalax.0119s0047, Kalax.0870s0001, Kalax.0870s0016, Kalax.0994s0001, Kalax.0168s0075, Kalax.0109s0019, Kalax.0196s0016, Kalax.0034s0023, Kalax.0034s0032, Kalax.0034s0077, Kalax.0708s0011, Kalax.0196s0066, Kalax.0196s0085, Kalax.0350s0022, Kalax.0006s0159, Kalax.0154s0029, Kalax.0006s0167, Kalax.0124s0031, Kalax.0012s0039, Kalax.0124s0068, Kalax.0068s0074, Kalax.0012s0092, Kalax.1211s0011, Kalax.0006s0130, Kalax.0778s0009, Kalax.0849s0009, Kalax.1607s0004, Kalax.0055s0038, Kalax.0091s0012, Kalax.0091s0052, Kalax.0065s0039, Kalax.0078s0046, Kalax.0151s0041, Kalax.0078s0087, Kalax.0154s0050, Kalax.0375s0047, Kalax.0012s0142, Kalax.1314s0007, Kalax.0241s0050, Kalax.0317s0044, Kalax.0011s0093, Kalax.0011s0100, Kalax.0751s0007, Kalax.0135s0045, Kalax.0007s0061, Kalax.0142s0047, Kalax.0007s0065, Kalax.0048s0016, Kalax.0011s0199, Kalax.0028s0005, Kalax.0284s0019, Kalax.0181s0043, Kalax.0028s0153, Kalax.0301s0009, Kalax.0284s0048, Kalax.0333s0003, Kalax.0008s0088, Kalax.0008s0093, Kalax.0327s0005, Kalax.0327s0010, Kalax.0745s0019, Kalax.0820s0016, Kalax.0225s0019, Kalax.0453s0007, Kalax.0225s0057, Kalax.1261s0002, Kalax.0209s0022, Kalax.0480s0010, Kalax.0369s0032, Kalax.1046s0015, Kalax.1250s0001, Kalax.1274s0003, Kalax.0182s0043, Kalax.0181s0057, Kalax.0101s0039, Kalax.0182s0057, Kalax.0195s0010, Kalax.0081s0044, Kalax.0013s0121, Kalax.0263s0059, Kalax.0600s0013, Kalax.0552s0015, Kalax.0221s0032, Kalax.0376s0031, Kalax.0015s0016, Kalax.0015s0018, Kalax.0015s0031, Kalax.1397s0002, Kalax.1407s0002, Kalax.0072s0051, Kalax.0013s0073, Kalax.0013s0124, Kalax.0252s0007, Kalax.0252s0033, Kalax.0415s0024, Kalax.0785s0011, Kalax.0142s0008, Kalax.0072s0080, Kalax.0132s0003, Kalax.0017s0030, Kalax.0132s0021, Kalax.0017s0035, Kalax.0598s0002, Kalax.0067s0105, Kalax.1536s0005, Kalax.0184s0044, Kalax.0173s0032, Kalax.0164s0047, Kalax.0164s0097, Kalax.0290s0049, Kalax.0493s0005, Kalax.0493s0006, Kalax.1218s0004, Kalax.0058s0118, Kalax.0030s0106, Kalax.0601s0007, Kalax.0807s0015, Kalax.0709s0002, Kalax.0095s0020, Kalax.0017s0206, Kalax.0316s0019, Kalax.0166s0043, Kalax.0166s0053, Kalax.0587s0015, Kalax.0632s0023, Kalax.0021s0100, Kalax.0021s0137, Kalax.0166s0074, Kalax.0200s0035, Kalax.0347s0031, Kalax.0347s0036, Kalax.0193s0045, Kalax.0281s0016, Kalax.0193s0069, Kalax.1304s0005, Kalax.1304s0007, Kalax.0762s0013, Kalax.0396s0023, Kalax.0014s0141, Kalax.0491s0033, Kalax.1425s0006, Kalax.0044s0050, Kalax.0248s0031, Kalax.0681s0018, Kalax.0085s0009, Kalax.0015s0163

This is the pathway aerobic respiration I (cytochrome c)

Identifier: PWY-3781
Pathway class: Aerobic Respiration; Electron Transfer Chains
Evidence in the reference record: computational

Summary (from the reference record of this pathway):
NADH and FADH2 are formed in the glycolytic and TCA cycles. Each of these energy-rich molecules has a pair of electrons with high transfer potential. The free energy liberated during transfer of those electrons can be used for synthesizing ATP. This electron transfer is performed by a series of four large electron carriers complexes also known as complex I-IV (electron transport chain or respiratory chain), present in the inner mitochondrial membrane. These complexes facilitate the passage of electrons from lower to higher redox potentials. Of those complexes, complex I and II are involved in the oxidation of NADH and FADH2. The flow of electrons resulting from this oxidation causes protons to be pumped from the matrix side to the intermembrane space. This flow generates a proton-motive force composed of a pH gradient and a membrane potential. Those protons flow back into the matrix through various routes. Particularly, protons flow back through the ATP-synthesizing complex embedded in the mitochondrial membrane leading to the synthesis of ATP. Aerobic respiration combines the transport of electrons resulting from the oxidation of NADH and FADH2, paralleled with the creation of a proton gradient and accompanying membrane potential, leading to the synthesis of ATP.
